Pyridoxine 5'-phosphate biosynthesis in Streptomyces atratus

Class: Cofactor biosynthesis. Proteins placed by automatic annotation (unreviewed entries).

Sub-pathway: pyridoxine 5'-phosphate from D-erythrose 4-phosphate
Step 3 of 5: phosphoserine transaminase (EC 2.6.1.52). Genes: serC (SAMN02787144_1007271, A0A1K2AVG0)
  4-(phosphooxy)-L-threonine + 2-oxoglutarate = (R)-3-hydroxy-2-oxo-4-phosphooxybutanoate + L-glutamate [RHEA:16573]
  O-phospho-L-serine + 2-oxoglutarate = 3-phosphooxypyruvate + L-glutamate [RHEA:14329]
